Receptor: NCR1
Organism: Pan troglodytes

Ligands in cell-cell communication lists:
- CFP: listed by ConnectomeDB2025; inferred from the human pair; PMID 28480349